Organism: Geotrypetes seraphini. Proteins placed by automatic annotation (unreviewed entries).

Member: phosphatidate phosphatase (EC 3.1.3.4); diacylglycerol diphosphate phosphatase (EC 3.6.1.75). Genes: PLPP4 (A0A6P8QPA0)
  a 1,2-diacyl-sn-glycero-3-phosphate + H2O = a 1,2-diacyl-sn-glycerol + phosphate [RHEA:27429]
  a 1,2-diacyl-sn-glycerol 3-diphosphate + H2O = a 1,2-diacyl-sn-glycero-3-phosphate + phosphate + H(+) [RHEA:27449]
  1-(9Z-octadecenoyl)-sn-glycero-3-phosphate + H2O = 1-(9Z-octadecenoyl)-sn-glycerol + phosphate [RHEA:39835]
  1,2-dioctanoyl-sn-glycero-3-diphosphate + H2O = 1,2-dioctanoyl-sn-glycero-3-phosphate + phosphate + H(+) [RHEA:42856]
  1,2-dioctanoyl-sn-glycero-3-phosphate + H2O = 1,2-dioctanoyl-sn-glycerol + phosphate [RHEA:42860]
Member: phosphatidate phosphatase (EC 3.1.3.4); diacylglycerol diphosphate phosphatase (EC 3.6.1.75); 2-lysophosphatidate phosphatase (EC 3.1.3.106). Genes: PLPP1 (A0A6P8PTI1)
  a 1,2-diacyl-sn-glycero-3-phosphate + H2O = a 1,2-diacyl-sn-glycerol + phosphate [RHEA:27429]
  sphing-4-enine 1-phosphate + H2O = sphing-4-enine + phosphate [RHEA:27518]
  N-(octanoyl)-sphing-4-enine-1-phosphate + H2O = N-octanoylsphing-4-enine + phosphate [RHEA:62040]
  an N-acylsphing-4-enine 1-phosphate + H2O = an N-acylsphing-4-enine + phosphate [RHEA:33743]
  (9Z)-octadecenoyl-sn-glycero-3-phosphate + H2O = (9Z-octadecenoyl)-glycerol + phosphate [RHEA:50884]
  N-(9Z-octadecenoyl)-ethanolamine phosphate + H2O = N-(9Z-octadecenoyl) ethanolamine + phosphate [RHEA:62160]
  1,2-dihexadecanoyl-sn-glycero-3-phosphate + H2O = 1,2-dihexadecanoyl-sn-glycerol + phosphate [RHEA:43236]
  1,2-di-(9Z-octadecenoyl)-sn-glycero-3-phosphate + H2O = 1,2-di-(9Z-octadecenoyl)-sn-glycerol + phosphate [RHEA:43244]
  a monoacyl-sn-glycero-3-phosphate + H2O = a monoacylglycerol + phosphate [RHEA:46736]
  a 1,2-diacyl-sn-glycerol 3-diphosphate + H2O = a 1,2-diacyl-sn-glycero-3-phosphate + phosphate + H(+) [RHEA:27449]
  1-(9Z-octadecenoyl)-sn-glycero-3-phosphate + H2O = 1-(9Z-octadecenoyl)-sn-glycerol + phosphate [RHEA:39835]
  1-hexadecanoyl-2-(9Z-octadecenoyl)-sn-glycero-3-phosphate + H2O = 1-hexadecanoyl-2-(9Z-octadecenoyl)-sn-glycerol + phosphate [RHEA:41255]
  a 1-acyl-sn-glycero-3-phosphate + H2O = a 1-acyl-sn-glycerol + phosphate [RHEA:33155]
Member: phosphatidate phosphatase (EC 3.1.3.4); diacylglycerol diphosphate phosphatase (EC 3.6.1.75); 2-lysophosphatidate phosphatase (EC 3.1.3.106). Genes: PLPP1 (A0A6P8QIC8)
  a 1,2-diacyl-sn-glycero-3-phosphate + H2O = a 1,2-diacyl-sn-glycerol + phosphate [RHEA:27429]
  N-(octanoyl)-sphing-4-enine-1-phosphate + H2O = N-octanoylsphing-4-enine + phosphate [RHEA:62040]
  sphing-4-enine 1-phosphate + H2O = sphing-4-enine + phosphate [RHEA:27518]
  (9Z)-octadecenoyl-sn-glycero-3-phosphate + H2O = (9Z-octadecenoyl)-glycerol + phosphate [RHEA:50884]
  N-(9Z-octadecenoyl)-ethanolamine phosphate + H2O = N-(9Z-octadecenoyl) ethanolamine + phosphate [RHEA:62160]
  a monoacyl-sn-glycero-3-phosphate + H2O = a monoacylglycerol + phosphate [RHEA:46736]
  1,2-di-(9Z-octadecenoyl)-sn-glycero-3-phosphate + H2O = 1,2-di-(9Z-octadecenoyl)-sn-glycerol + phosphate [RHEA:43244]
  an N-acylsphing-4-enine 1-phosphate + H2O = an N-acylsphing-4-enine + phosphate [RHEA:33743]
  1,2-dihexadecanoyl-sn-glycero-3-phosphate + H2O = 1,2-dihexadecanoyl-sn-glycerol + phosphate [RHEA:43236]
  1-(9Z-octadecenoyl)-sn-glycero-3-phosphate + H2O = 1-(9Z-octadecenoyl)-sn-glycerol + phosphate [RHEA:39835]
  a 1,2-diacyl-sn-glycerol 3-diphosphate + H2O = a 1,2-diacyl-sn-glycero-3-phosphate + phosphate + H(+) [RHEA:27449]
  a 1-acyl-sn-glycero-3-phosphate + H2O = a 1-acyl-sn-glycerol + phosphate [RHEA:33155]
  1-hexadecanoyl-2-(9Z-octadecenoyl)-sn-glycero-3-phosphate + H2O = 1-hexadecanoyl-2-(9Z-octadecenoyl)-sn-glycerol + phosphate [RHEA:41255]
Member: phosphatidate phosphatase (EC 3.1.3.4); diacylglycerol diphosphate phosphatase (EC 3.6.1.75); 2-lysophosphatidate phosphatase (EC 3.1.3.106). Genes: PLPP1 (A0A6P8PE71)
  a 1,2-diacyl-sn-glycero-3-phosphate + H2O = a 1,2-diacyl-sn-glycerol + phosphate [RHEA:27429]
  N-(9Z-octadecenoyl)-ethanolamine phosphate + H2O = N-(9Z-octadecenoyl) ethanolamine + phosphate [RHEA:62160]
  sphing-4-enine 1-phosphate + H2O = sphing-4-enine + phosphate [RHEA:27518]
  an N-acylsphing-4-enine 1-phosphate + H2O = an N-acylsphing-4-enine + phosphate [RHEA:33743]
  (9Z)-octadecenoyl-sn-glycero-3-phosphate + H2O = (9Z-octadecenoyl)-glycerol + phosphate [RHEA:50884]
  1,2-dihexadecanoyl-sn-glycero-3-phosphate + H2O = 1,2-dihexadecanoyl-sn-glycerol + phosphate [RHEA:43236]
  a monoacyl-sn-glycero-3-phosphate + H2O = a monoacylglycerol + phosphate [RHEA:46736]
  1,2-di-(9Z-octadecenoyl)-sn-glycero-3-phosphate + H2O = 1,2-di-(9Z-octadecenoyl)-sn-glycerol + phosphate [RHEA:43244]
  N-(octanoyl)-sphing-4-enine-1-phosphate + H2O = N-octanoylsphing-4-enine + phosphate [RHEA:62040]
  a 1,2-diacyl-sn-glycerol 3-diphosphate + H2O = a 1,2-diacyl-sn-glycero-3-phosphate + phosphate + H(+) [RHEA:27449]
  1-(9Z-octadecenoyl)-sn-glycero-3-phosphate + H2O = 1-(9Z-octadecenoyl)-sn-glycerol + phosphate [RHEA:39835]
  1-hexadecanoyl-2-(9Z-octadecenoyl)-sn-glycero-3-phosphate + H2O = 1-hexadecanoyl-2-(9Z-octadecenoyl)-sn-glycerol + phosphate [RHEA:41255]
  a 1-acyl-sn-glycero-3-phosphate + H2O = a 1-acyl-sn-glycerol + phosphate [RHEA:33155]
Other members. Genes: LPCAT1 (A0A6P8P8G9), LPCAT4 (A0A6P8PIT0), LPCAT2 (A0A6P8QE06), PLPP5 (A0A6P8R6W7)

Pathway: phospholipid metabolism (lipid metabolism) in Geotrypetes seraphini.
